A KEGG organism pathway
Organism: Nitrosococcus halophilus (Prokaryotes > Bacteria > other Gammaproteobacteria > Nitrosococcus)
Derived from the reference map by orthology, which does not show that the pathway is active here.

Reaction sequence 1:
(1) L-Glutamate => L-Glutamyl 5-phosphate. ATP + L-Glutamate <=> ADP + L-Glutamyl 5-phosphate (R00239, EC 2.7.2.11). Catalysed by glutamate 5-kinase: Nhal_0072.
(2) L-Glutamyl 5-phosphate => L-Glutamate 5-semialdehyde. L-Glutamate 5-semialdehyde + Orthophosphate + NADP+ <=> L-Glutamyl 5-phosphate + NADPH + H+ (R03313, EC 1.2.1.41). Catalysed by glutamate-5-semialdehyde dehydrogenase: Nhal_0540.
(3) L-Glutamate 5-semialdehyde <=> (S)-1-Pyrroline-5-carboxylate. L-Glutamate 5-semialdehyde <=> (S)-1-Pyrroline-5-carboxylate + H2O (R03314). Non-enzymatic.
(4) (S)-1-Pyrroline-5-carboxylate <=> L-Proline. L-Proline + NADP+ <=> (S)-1-Pyrroline-5-carboxylate + NADPH + H+ (R01251, EC 1.5.1.2). Catalysed by pyrroline-5-carboxylate reductase: Nhal_3794.

Reaction sequence 2:
(1) L-Proline => (S)-1-Pyrroline-5-carboxylate. L-Proline + Quinone <=> (S)-1-Pyrroline-5-carboxylate + Hydroquinone (R01253, EC 1.5.5.2). Catalysed by RHH-type transcriptional regulator, proline utilization regulon repressor / proline dehydrogenase / delta 1-pyrroline-5-carboxylate dehydrogenase: Nhal_1437.
(2) (S)-1-Pyrroline-5-carboxylate <=> L-Glutamate 5-semialdehyde. L-Glutamate 5-semialdehyde <=> (S)-1-Pyrroline-5-carboxylate + H2O (R03314). Non-enzymatic.
(3) L-Glutamate 5-semialdehyde => L-Glutamate. L-Glutamate 5-semialdehyde + NADP+ + H2O <=> L-Glutamate + NADPH + H+ (R13148, EC 1.2.1.88). Catalysed by RHH-type transcriptional regulator, proline utilization regulon repressor / proline dehydrogenase / delta 1-pyrroline-5-carboxylate dehydrogenase: Nhal_1437.

Reaction sequence 3:
(1) L-Ornithine <=> L-Glutamate 5-semialdehyde. L-Ornithine + 2-Oxoglutarate <=> L-Glutamate 5-semialdehyde + L-Glutamate (R00667, EC 2.6.1.13). Catalysed by ornithine--oxo-acid transaminase: Nhal_1430.
(2) L-Glutamate 5-semialdehyde <=> (S)-1-Pyrroline-5-carboxylate. L-Glutamate 5-semialdehyde <=> (S)-1-Pyrroline-5-carboxylate + H2O (R03314). Non-enzymatic.
(3) (S)-1-Pyrroline-5-carboxylate <=> L-Proline. L-Proline + NAD+ <=> (S)-1-Pyrroline-5-carboxylate + NADH + H+ (R01248, EC 1.5.1.2). Catalysed by pyrroline-5-carboxylate reductase: Nhal_3794. Alternatively: Reaction R01251 (Nhal_3794), as in step 4 of reaction sequence 1.
(4) L-Proline => (S)-1-Pyrroline-5-carboxylate. Reaction R01253 (Nhal_1437), as in step 1 of reaction sequence 2.

Reaction sequence 4 (genes listed for only part of it):
(1) L-Arginine => Agmatine. L-Arginine <=> Agmatine + CO2 (R00566, EC 4.1.1.19). Catalysed by arginine decarboxylase: Nhal_3394.
(2) Agmatine => Putrescine. Reaction R01157. No gene is listed for this step.
(3) New starting compound: S-Adenosyl-L-methionine => S-Adenosylmethioninamine. S-Adenosyl-L-methionine + H+ <=> S-Adenosylmethioninamine + CO2 (R00178, EC 4.1.1.50). Catalysed by S-adenosylmethionine decarboxylase: Nhal_0860.
(4) S-Adenosylmethioninamine + Putrescine => Spermidine. S-Adenosylmethioninamine + Putrescine <=> 5'-Methylthioadenosine + Spermidine (R01920, EC 2.5.1.16). Catalysed by spermidine synthase: Nhal_3392.

Further reactions:
  N4-Acetylaminobutanal => 4-Acetamidobutanoate. N4-Acetylaminobutanal + NAD+ + H2O <=> 4-Acetamidobutanoate + NADH + H+ (R05050, EC 1.2.1.3). Catalysed by aldehyde dehydrogenase (NAD+): Nhal_3492, Nhal_1912, Nhal_1763.
  N-Carbamoylputrescine => Putrescine. N-Carbamoylputrescine + H2O <=> Putrescine + CO2 + Ammonia (R01152, EC 3.5.1.53). Catalysed by N-carbamoylputrescine amidase: Nhal_0730.
  4-Aminobutyraldehyde => 4-Aminobutanoate. 4-Aminobutyraldehyde + NADP+ + H2O <=> 4-Aminobutanoate + NADPH + H+ (R01986, EC 1.2.1.3). Catalysed by aldehyde dehydrogenase (NAD+): Nhal_3492, Nhal_1912, Nhal_1763.
  4-Aminobutyraldehyde => 4-Aminobutanoate. 4-Aminobutyraldehyde + NAD+ + H2O <=> 4-Aminobutanoate + NADH + H+ (R02549, EC 1.2.1.3). Catalysed by aldehyde dehydrogenase (NAD+): Nhal_3492, Nhal_1912, Nhal_1763.
  L-Glutamate 5-semialdehyde => L-Glutamate. L-Glutamate 5-semialdehyde + NAD+ + H2O <=> L-Glutamate + NADH + H+ (R00245, EC 1.2.1.88). Catalysed by RHH-type transcriptional regulator, proline utilization regulon repressor / proline dehydrogenase / delta 1-pyrroline-5-carboxylate dehydrogenase: Nhal_1437.
  (S)-1-Pyrroline-5-carboxylate => L-Glutamate. (S)-1-Pyrroline-5-carboxylate + NAD+ + 2 H2O <=> L-Glutamate + NADH + H+ (R00707, EC 1.2.1.88). Catalysed by RHH-type transcriptional regulator, proline utilization regulon repressor / proline dehydrogenase / delta 1-pyrroline-5-carboxylate dehydrogenase: Nhal_1437.
  L-1-Pyrroline-3-hydroxy-5-carboxylate => Hydroxyproline. Hydroxyproline + NAD+ <=> L-1-Pyrroline-3-hydroxy-5-carboxylate + NADH + H+ (R03291, EC 1.5.1.2). Catalysed by pyrroline-5-carboxylate reductase: Nhal_3794.
  L-1-Pyrroline-3-hydroxy-5-carboxylate => Hydroxyproline. Hydroxyproline + NADP+ <=> L-1-Pyrroline-3-hydroxy-5-carboxylate + NADPH + H+ (R03293, EC 1.5.1.2). Catalysed by pyrroline-5-carboxylate reductase: Nhal_3794.
  L-4-Hydroxyglutamate semialdehyde => L-erythro-4-Hydroxyglutamate. L-erythro-4-Hydroxyglutamate + NADH + H+ <=> L-4-Hydroxyglutamate semialdehyde + NAD+ + H2O (R05051, EC 1.2.1.88). Catalysed by RHH-type transcriptional regulator, proline utilization regulon repressor / proline dehydrogenase / delta 1-pyrroline-5-carboxylate dehydrogenase: Nhal_1437.
  L-erythro-4-Hydroxyglutamate => (4R)-4-Hydroxy-2-oxoglutarate. L-erythro-4-Hydroxyglutamate + 2-Oxoglutarate <=> (4R)-4-Hydroxy-2-oxoglutarate + L-Glutamate (R05052, EC 2.6.1.1). Catalysed by aspartate aminotransferase: Nhal_3183, Nhal_3210.
  L-erythro-4-Hydroxyglutamate => (4R)-4-Hydroxy-2-oxoglutarate. D-Aspartate + (4R)-4-Hydroxy-2-oxoglutarate <=> Oxaloacetate + L-erythro-4-Hydroxyglutamate (R05053, EC 2.6.1.21). Catalysed by D-alanine transaminase: Nhal_0576.
  L-1-Pyrroline-3-hydroxy-5-carboxylate => L-erythro-4-Hydroxyglutamate. L-1-Pyrroline-3-hydroxy-5-carboxylate + NAD+ + 2 H2O <=> L-erythro-4-Hydroxyglutamate + NADH + H+ (R04444, EC 1.2.1.88). Catalysed by RHH-type transcriptional regulator, proline utilization regulon repressor / proline dehydrogenase / delta 1-pyrroline-5-carboxylate dehydrogenase: Nhal_1437.
  L-1-Pyrroline-3-hydroxy-5-carboxylate => L-erythro-4-Hydroxyglutamate. L-1-Pyrroline-3-hydroxy-5-carboxylate + NADP+ + 2 H2O <=> L-erythro-4-Hydroxyglutamate + NADPH + H+ (R04445, EC 1.2.1.88). Catalysed by RHH-type transcriptional regulator, proline utilization regulon repressor / proline dehydrogenase / delta 1-pyrroline-5-carboxylate dehydrogenase: Nhal_1437.
  Peptide => L-Proline. Peptide + H2O <=> L-Proline + Peptide (R00135, EC 3.4.11.5). Catalysed by proline iminopeptidase: Nhal_0587.

Name of this pathway: Arginine and proline metabolism - Nitrosococcus halophilus
KEGG pathway nhl00330
Class: Metabolism > Amino acid metabolism

Modules complete in this genome:
  Proline biosynthesis, glutamate => proline (M00015)
  Proline degradation, proline => glutamate (M00970)
